Organism: Drosophila albomicans. Proteins placed by automatic annotation (unreviewed entries).

Member: alpha-1,3-mannosyl-glycoprotein 2-beta-N-acetylglucosaminyltransferase (EC 2.4.1.101). Genes: LOC117569704 (A0A6P8WZB5)
  N(4)-(alpha-D-Man-(1->3)-[alpha-D-Man-(1->3)-[alpha-D-Man-(1->6)]-alpha-D-Man-(1->6)]-beta-D-Man-(1->4)-beta-D-GlcNAc-(1->4)-beta-D-GlcNAc)-L-asparaginyl-[protein] (N-glucan mannose isomer 5A1,2) + UDP-N-acetyl-alpha-D-glucosamine = N(4)-{beta-D-GlcNAc-(1->2)-alpha-D-Man-(1->3)-[alpha-D-Man-(1->3)-[alpha-D-Man-(1->6)]-alpha-D-Man-(1->6)]-beta-D-Man-(1->4)-beta-D-GlcNAc-(1->4)-beta-D-GlcNAc}-L-asparaginyl-[protein] + UDP + H(+) [RHEA:11456]
Member: alpha-1,6-mannosyl-glycoprotein 2-beta-N-acetylglucosaminyltransferase (EC 2.4.1.143). Genes: LOC117573586 (A0A6P8XIQ2)
  an N(4)-{beta-D-GlcNAc-(1->2)-alpha-D-Man-(1->3)-[alpha-D-Man-(1->6)]-beta-D-Man-(1->4)-beta-D-GlcNAc-(1->4)-beta-D-GlcNAc}-L-asparaginyl-[protein] + UDP-N-acetyl-alpha-D-glucosamine = N(4)-{beta-D-GlcNAc-(1->2)-alpha-D-Man-(1->3)-[beta-D-GlcNAc-(1->2)-alpha-D-Man-(1->6)]-beta-D-Man-(1->4)-beta-D-GlcNAc-(1->4)-beta-D-GlcNAc}-L-asparaginyl-[protein] + UDP + H(+) [RHEA:12941]
Member: glycoprotein 6-alpha-L-fucosyltransferase (EC 2.4.1.68). Genes: LOC117568693 (A0A6P8YBP2)
  N(4)-{beta-D-GlcNAc-(1->2)-alpha-D-Man-(1->3)-[beta-D-GlcNAc-(1->2)-alpha-D-Man-(1->6)]-beta-D-Man-(1->4)-beta-D-GlcNAc-(1->4)-beta-D-GlcNAc}-L-asparaginyl-[protein] + GDP-beta-L-fucose = an N(4)-{beta-D-GlcNAc-(1->2)-alpha-D-Man-(1->3)-[beta-D-GlcNAc-(1->2)-alpha-D-Man-(1->6)]-beta-D-Man-(1->4)-beta-D-GlcNAc-(1->4)-[alpha-L-Fuc-(1->6)]-beta-D-GlcNAc}-L-asparaginyl-[protein] + GDP + H(+) [RHEA:12985]
Member: UDP-N-acetylglucosamine--dolichyl-phosphate N-acetylglucosaminephosphotransferase (EC 2.7.8.15). Genes: LOC117563327 (A0A6P8XC29)
  a di-trans,poly-cis-dolichyl phosphate + UDP-N-acetyl-alpha-D-glucosamine = an N-acetyl-alpha-D-glucosaminyl-diphospho-di-trans,poly-cis-dolichol + UMP [RHEA:13289]
Member: xylosylprotein 4-beta-galactosyltransferase (EC 2.4.1.133). Genes: LOC117574510 (A0A6P8XSD3)
  3-O-(beta-D-xylosyl)-L-seryl-[protein] + UDP-alpha-D-galactose = 3-O-(beta-D-galactosyl-(1->4)-beta-D-xylosyl)-L-seryl-[protein] + UDP + H(+) [RHEA:15297]
Member: dolichyl-phosphate-mannose--protein mannosyltransferase (EC 2.4.1.109). Genes: LOC117565951 (A0A6P8WC38), LOC117567261 (A0A6P8WUC0), LOC117575362 (A0A6P8XG94)
  a di-trans,poly-cis-dolichyl beta-D-mannosyl phosphate + L-seryl-[protein] = 3-O-(alpha-D-mannosyl)-L-seryl-[protein] + a di-trans,poly-cis-dolichyl phosphate + H(+) [RHEA:17377]
  a di-trans,poly-cis-dolichyl beta-D-mannosyl phosphate + L-threonyl-[protein] = 3-O-(alpha-D-mannosyl)-L-threonyl-[protein] + a di-trans,poly-cis-dolichyl phosphate + H(+) [RHEA:53396]
Member: dolichyl-phosphate beta-D-mannosyltransferase (EC 2.4.1.83). Genes: LOC117564588 (A0A6P8W793)
  a di-trans,poly-cis-dolichyl phosphate + GDP-alpha-D-mannose = a di-trans,poly-cis-dolichyl beta-D-mannosyl phosphate + GDP [RHEA:21184]
Member: dolichyl-diphosphooligosaccharide--protein glycotransferase (EC 2.4.99.18). Genes: LOC117569690 (A0A6P8X4Y1), LOC117574359 (A0A6P8XM97)
  a di-trans,poly-cis-dolichyl diphosphooligosaccharide + L-asparaginyl-[protein] = N(4)-(oligosaccharide-(1->4)-N-acetyl-beta-D-glucosaminyl-(1->4)-N-acetyl-beta-D-glucosaminyl)-L-asparaginyl-[protein] + a di-trans,poly-cis-dolichyl diphosphate + H(+) [RHEA:22980]
Member: galactosylgalactosylxylosylprotein 3-beta-glucuronosyltransferase (EC 2.4.1.135). Genes: LOC117568184 (A0A6P8WQ40), LOC117577608 (A0A6P8XYA3)
  3-O-(beta-D-galactosyl-(1->3)-beta-D-galactosyl-(1->4)-beta-D-xylosyl)-L-seryl-[protein] + UDP-alpha-D-glucuronate = 3-O-(beta-D-GlcA-(1->3)-beta-D-Gal-(1->3)-beta-D-Gal-(1->4)-beta-D-Xyl)-L-seryl-[protein] + UDP + H(+) [RHEA:24168]
Member: GDP-Man:Man2GlcNAc2-PP-dolichol alpha-1,6-mannosyltransferase (EC 2.4.1.257); GDP-Man:Man1GlcNAc2-PP-dolichol alpha-1,3-mannosyltransferase (EC 2.4.1.132). Genes: LOC117571604 (A0A6P8XC42)
  an alpha-D-Man-(1->3)-beta-D-Man-(1->4)-beta-D-GlcNAc-(1->4)-alpha-D-GlcNAc-diphospho-di-trans,poly-cis-dolichol + GDP-alpha-D-mannose = an alpha-D-Man-(1->3)-[alpha-D-Man-(1->6)]-beta-D-Man-(1->4)-beta-D-GlcNAc-(1->4)-alpha-D-GlcNAc-diphospho-di-trans,poly-cis-dolichol + GDP + H(+) [RHEA:29519]
  a beta-D-Man-(1->4)-beta-D-GlcNAc-(1->4)-alpha-D-GlcNAc-diphospho-di-trans,poly-cis-dolichol + GDP-alpha-D-mannose = an alpha-D-Man-(1->3)-beta-D-Man-(1->4)-beta-D-GlcNAc-(1->4)-alpha-D-GlcNAc-diphospho-di-trans,poly-cis-dolichol + GDP + H(+) [RHEA:29515]
Member: GDP-Man:Man3GlcNAc2-PP-dolichol alpha-1,2-mannosyltransferase (EC 2.4.1.131). Genes: LOC117570773 (A0A6P8XAX3)
  an alpha-D-Man-(1->3)-[alpha-D-Man-(1->6)]-beta-D-Man-(1->4)-beta-D-GlcNAc-(1->4)-alpha-D-GlcNAc-diphospho-di-trans,poly-cis-dolichol + 2 GDP-alpha-D-mannose = an alpha-D-Man-(1->2)-alpha-D-Man-(1->2)-alpha-D-Man-(1->3)-[alpha-D-Man-(1->6)]-beta-D-Man-(1->4)-beta-D-GlcNAc-(1->4)-alpha-D-GlcNAc-diphospho-di-trans,poly-cis-dolichol + 2 GDP + 2 H(+) [RHEA:29523]
Member: dolichyl-P-Man:Man7GlcNAc2-PP-dolichol alpha-1,6-mannosyltransferase (EC 2.4.1.260). Genes: LOC117574814 (A0A6P8XNN5)
  an alpha-D-Man-(1->2)-alpha-D-Man-(1->2)-alpha-D-Man-(1->3)-[alpha-D-Man-(1->2)-alpha-D-Man-(1->3)-alpha-D-Man-(1->6)]-beta-D-Man-(1->4)-beta-D-GlcNAc-(1->4)-alpha-D-GlcNAc-diphospho-di-trans,poly-cis-dolichol + a di-trans,poly-cis-dolichyl beta-D-mannosyl phosphate = an alpha-D-Man-(1->2)-alpha-D-Man-(1->2)-alpha-D-Man-(1->3)-[alpha-D-Man-(1->2)-alpha-D-Man-(1->3)-[alpha-D-Man-(1->6)]-alpha-D-Man-(1->6)]-beta-D-Man-(1->4)-beta-D-GlcNAc-(1->4)-alpha-D-GlcNAc-diphospho-di-trans,poly-cis-dolichol + a di-trans,poly-cis-dolichyl phosphate + H(+) [RHEA:29535]
Member. Genes: LOC117572044 (A0A6P8XDZ2)
  3-O-[beta-D-Xyl-(1->4)-Rib-ol-P-Rib-ol-P-3-beta-D-GalNAc-(1->3)-beta-D-GlcNAc-(1->4)-(O-6-P-alpha-D-Man)]-Thr-[protein] + UDP-alpha-D-glucuronate = 3-O-[beta-D-GlcA-(1->3)-beta-D-Xyl-(1->4)-Rib-ol-P-Rib-ol-P-3-beta-D-GalNAc-(1->3)-beta-D-GlcNAc-(1->4)-(O-6-P-alpha-D-Man)]-Thr-[protein] + UDP + H(+) [RHEA:46860]
Member: polypeptide N-acetylgalactosaminyltransferase (EC 2.4.1.41). Genes: LOC117563671 (A0A6P8W2U9), LOC117564344 (A0A6P8W5N8), LOC117568210 (A0A6P8WQA3), LOC117572410 (A0A6P8XF98)
  L-threonyl-[protein] + UDP-N-acetyl-alpha-D-galactosamine = a 3-O-[N-acetyl-alpha-D-galactosaminyl]-L-threonyl-[protein] + UDP + H(+) [RHEA:52424]
  L-seryl-[protein] + UDP-N-acetyl-alpha-D-galactosamine = a 3-O-[N-acetyl-alpha-D-galactosaminyl]-L-seryl-[protein] + UDP + H(+) [RHEA:23956]
Member: ditrans,polycis-polyprenyl diphosphate synthase [(2E,6E)-farnesyl diphosphate specific] (EC 2.5.1.87). Genes: LOC117564347 (A0A6P8WI52)
  n isopentenyl diphosphate + (2E,6E)-farnesyl diphosphate = a di-trans,poly-cis-polyprenyl diphosphate + n diphosphate [RHEA:53008]
Member: dolichyl-phosphate-mannose--protein mannosyltransferase (EC 2.4.1.109). Genes: LOC117564896 (A0A6P8W7V8), LOC117572243 (A0A6P8XEM0), LOC117576265 (A0A6P8XUA2)
  a di-trans,poly-cis-dolichyl beta-D-mannosyl phosphate + L-threonyl-[protein] = 3-O-(alpha-D-mannosyl)-L-threonyl-[protein] + a di-trans,poly-cis-dolichyl phosphate + H(+) [RHEA:53396]
  a di-trans,poly-cis-dolichyl beta-D-mannosyl phosphate + L-seryl-[protein] = 3-O-(alpha-D-mannosyl)-L-seryl-[protein] + a di-trans,poly-cis-dolichyl phosphate + H(+) [RHEA:17377]
Member. Genes: LOC117566980 (A0A6P8WH59)
  N(4)-(alpha-D-Man-(1->2)-alpha-D-Man-(1->2)-alpha-D-Man-(1->3)-[alpha-D-Man-(1->2)-alpha-D-Man-(1->3)-[alpha-D-Man-(1->2)-alpha-D-Man-(1->6)]-alpha-D-Man-(1->6)]-beta-D-Man-(1->4)-beta-D-GlcNAc-(1->4)-beta-D-GlcNAc)-L-asparaginyl-[protein] (N-glucan mannose isomer 9A1,2,3B1,2,3) + UDP-alpha-D-glucose = N(4)-(alpha-D-Glc-(1->3)-alpha-D-Man-(1->2)-alpha-D-Man-(1->2)-alpha-D-Man-(1->3)-[alpha-D-Man-(1->2)-alpha-D-Man-(1->3)-[alpha-D-Man-(1->2)-alpha-D-Man-(1->6)]-alpha-D-Man-(1->6)]-beta-D-Man-(1->4)-beta-D-GlcNAc-(1->4)-beta-D-GlcNAc)-L-asparaginyl-[protein] + UDP + H(+) [RHEA:61304]
Member: peptide-O-fucosyltransferase (EC 2.4.1.221). Genes: LOC117570727 (A0A6P8XAR3)
  L-threonyl-[protein] + GDP-beta-L-fucose = 3-O-(alpha-L-fucosyl)-L-threonyl-[protein] + GDP + H(+) [RHEA:70491]
  L-seryl-[protein] + GDP-beta-L-fucose = 3-O-(alpha-L-fucosyl)-L-seryl-[protein] + GDP + H(+) [RHEA:63644]
Member: polyprenal reductase (EC 1.3.1.94). Genes: LOC117564443 (A0A6P8WIK2)
  a di-trans,poly-cis-dolichal + NADP(+) = a di-trans,poly-cis-polyprenal + NADPH + H(+) [RHEA:80727]
Other members. Genes: LOC117563599 (A0A6P8W2N4), LOC117564593 (A0A6P8W6Q7), LOC117564895 (A0A6P8W8D8), LOC117565233 (A0A6P8W8Z7), LOC117563630 (A0A6P8WF69), LOC117567008 (A0A6P8WHD0), LOC117563353 (A0A6P8WIQ4), LOC117563405 (A0A6P8WIY9), LOC117565241 (A0A6P8WLJ3), LOC117564872 (A0A6P8WP14), LOC117569225 (A0A6P8WR06), LOC117569340 (A0A6P8WRJ9), LOC117569481 (A0A6P8WS70), LOC117569941 (A0A6P8WU45), LOC117568888 (A0A6P8WUA9), LOC117570058 (A0A6P8X1F2), LOC117570424 (A0A6P8X452), LOC117571240 (A0A6P8X8L2), LOC117574090 (A0A6P8XBM4), LOC117571863 (A0A6P8XC05), LOC117563548 (A0A6P8XDU3), LOC117563591 (A0A6P8XE62), LOC117565751 (A0A6P8XE67), LOC117574772 (A0A6P8XE93), LOC117572403 (A0A6P8XF94), LOC117573251 (A0A6P8XHD3), LOC117572410 (A0A6P8XI16), LOC117573394 (A0A6P8XIF4), LOC117573815 (A0A6P8XJY3), LOC117572734 (A0A6P8XK03), LOC117576703 (A0A6P8XWD1), LOC117577973 (A0A6P8XZC9), LOC117568968 (A0A6P8YDV6), LOC117571442 (A0A6P8YVE7)

Pathway: protein glycosylation (protein modification) in Drosophila albomicans.
